Organism: Egretta garzetta. Proteins placed by automatic annotation (unreviewed entries).

Sub-pathway: CDP-diacylglycerol from sn-glycerol 3-phosphate
Step 1 of 3: glycerol-3-phosphate 1-O-acyltransferase (EC 2.3.1.15). Genes: Z169_15487 (A0A091JFG4)
  sn-glycerol 3-phosphate + an acyl-CoA = a 1-acyl-sn-glycero-3-phosphate + CoA [RHEA:15325]
  sn-glycerol 3-phosphate + hexadecanoyl-CoA = 1-hexadecanoyl-sn-glycero-3-phosphate + CoA [RHEA:35723]
  sn-glycerol 3-phosphate + (9Z)-octadecenoyl-CoA = 1-(9Z-octadecenoyl)-sn-glycero-3-phosphate + CoA [RHEA:37199]
  (9Z,12Z)-octadecadienoyl-CoA + sn-glycerol 3-phosphate = 1-(9Z,12Z)-octadecadienoyl-sn-glycero-3-phosphate + CoA [RHEA:37203]
  dodecanoyl-CoA + sn-glycerol 3-phosphate = 1-dodecanoyl-sn-glycerol 3-phosphate + CoA [RHEA:35727]
  sn-glycerol 3-phosphate + octadecanoyl-CoA = 1-octadecanoyl-sn-glycero-3-phosphate + CoA [RHEA:37195]
  1-acyl-sn-glycero-3-phospho-(1'-sn-glycerol) + an acyl-CoA = a 1,2-diacyl-sn-glycero-3-phospho-(1'-sn-glycerol) + CoA [RHEA:33203]
Step 3 of 3: phosphatidate cytidylyltransferase (EC 2.7.7.41). Genes: Z169_05232 (A0A091JGK9)
  a 1,2-diacyl-sn-glycero-3-phosphate + CTP + H(+) = a CDP-1,2-diacyl-sn-glycerol + diphosphate [RHEA:16229]
  1-octadecanoyl-2-(9Z-octadecenoyl)-sn-glycero-3-phosphate + CTP + H(+) = 1-octadecanoyl-2-(9Z-octadecenoyl)-sn-glycero-3-cytidine-5'-diphosphate + diphosphate [RHEA:45664]
  1-octadecanoyl-2-(4Z,7Z,10Z,13Z,16Z,19Z-docosahexaenoyl)-sn-glycero-3-phosphate + CTP + H(+) = 1-octadecanoyl-2-(4Z,7Z,10Z,13Z,16Z,19Z-docosahexaenoyl)-sn-glycero-3-cytidine-5'-diphosphate + diphosphate [RHEA:45668]
  1,2-di-(9Z-octadecenoyl)-sn-glycero-3-phosphate + CTP + H(+) = 1,2-di-(9Z-octadecenoyl)-sn-glycero-3-cytidine-5'-diphosphate + diphosphate [RHEA:45676]
  1-hexadecanoyl-2-(5Z,8Z,11Z,14Z-eicosatetraenoyl)-sn-glycero-3-phosphate + CTP + H(+) = 1-hexadecanoyl-2-(5Z,8Z,11Z,14Z-eicosatetraenoyl)-sn-glycero-3-cytidine-5'-diphosphate + diphosphate [RHEA:45652]
  1,2-di-(9Z,12Z-octadecadienoyl)-sn-glycero-3-phosphate + CTP + H(+) = 1,2-di-(9Z,12Z-octadecadienoyl)-sn-glycero-3-cytidine-5'-diphosphate + diphosphate [RHEA:45672]
  1,2-di-(5Z,8Z,11Z,14Z)-eicosatetraenoyl-sn-glycero-3-phosphate + CTP + H(+) = 1,2-di-(5Z,8Z,11Z,14Z-eicosatetraenoyl)-sn-glycero-3-cytidine-5'-diphosphate + diphosphate [RHEA:45656]
  1-octadecanoyl-2-(5Z,8Z,11Z,14Z-eicosatetraenoyl)-sn-glycero-3-phosphate + CTP + H(+) = 1-octadecanoyl-2-(5Z,8Z,11Z,14Z-eicosatetraenoyl)-sn-glycero-3-cytidine-5'-diphosphate + diphosphate [RHEA:45648]
  1-octadecanoyl-2-(9Z,12Z-octadecadienoyl)-sn-glycero-3-phosphate + CTP + H(+) = 1-octadecanoyl-2-(9Z,12Z-octadecadienoyl)-sn-glycero-3-cytidine-5'-diphosphate + diphosphate [RHEA:45660]
Step 3 of 3: phosphatidate cytidylyltransferase (EC 2.7.7.41). Genes: Z169_13692 (A0A091JAW1)
  a 1,2-diacyl-sn-glycero-3-phosphate + CTP + H(+) = a CDP-1,2-diacyl-sn-glycerol + diphosphate [RHEA:16229]
  1-octadecanoyl-2-(4Z,7Z,10Z,13Z,16Z,19Z-docosahexaenoyl)-sn-glycero-3-phosphate + CTP + H(+) = 1-octadecanoyl-2-(4Z,7Z,10Z,13Z,16Z,19Z-docosahexaenoyl)-sn-glycero-3-cytidine-5'-diphosphate + diphosphate [RHEA:45668]
  1,2-di-(9Z-octadecenoyl)-sn-glycero-3-phosphate + CTP + H(+) = 1,2-di-(9Z-octadecenoyl)-sn-glycero-3-cytidine-5'-diphosphate + diphosphate [RHEA:45676]
  1-hexadecanoyl-2-(5Z,8Z,11Z,14Z-eicosatetraenoyl)-sn-glycero-3-phosphate + CTP + H(+) = 1-hexadecanoyl-2-(5Z,8Z,11Z,14Z-eicosatetraenoyl)-sn-glycero-3-cytidine-5'-diphosphate + diphosphate [RHEA:45652]
  1-octadecanoyl-2-(9Z,12Z-octadecadienoyl)-sn-glycero-3-phosphate + CTP + H(+) = 1-octadecanoyl-2-(9Z,12Z-octadecadienoyl)-sn-glycero-3-cytidine-5'-diphosphate + diphosphate [RHEA:45660]
  1-octadecanoyl-2-(5Z,8Z,11Z,14Z-eicosatetraenoyl)-sn-glycero-3-phosphate + CTP + H(+) = 1-octadecanoyl-2-(5Z,8Z,11Z,14Z-eicosatetraenoyl)-sn-glycero-3-cytidine-5'-diphosphate + diphosphate [RHEA:45648]
  1,2-di-(5Z,8Z,11Z,14Z)-eicosatetraenoyl-sn-glycero-3-phosphate + CTP + H(+) = 1,2-di-(5Z,8Z,11Z,14Z-eicosatetraenoyl)-sn-glycero-3-cytidine-5'-diphosphate + diphosphate [RHEA:45656]
  1,2-di-(9Z,12Z-octadecadienoyl)-sn-glycero-3-phosphate + CTP + H(+) = 1,2-di-(9Z,12Z-octadecadienoyl)-sn-glycero-3-cytidine-5'-diphosphate + diphosphate [RHEA:45672]
  1-octadecanoyl-2-(9Z-octadecenoyl)-sn-glycero-3-phosphate + CTP + H(+) = 1-octadecanoyl-2-(9Z-octadecenoyl)-sn-glycero-3-cytidine-5'-diphosphate + diphosphate [RHEA:45664]

Not placed at a step:
Other members. Genes: Z169_12615 (A0A091J0N6)

Pathway: CDP-diacylglycerol biosynthesis (phospholipid metabolism) in Egretta garzetta.
